DIBOA-glucoside biosynthesis

Organism: Zea mays CML247
Source: MaizeGDB_E2P2_CML247 E2P2 pathway table (computationally predicted pathway/genome database)

Reactions in order:
1. (1S,2R)-1-C-(indol-3-yl)glycerol 3-phosphate => indole + D-glyceraldehyde 3-phosphate (EC 4.1.2.8; RXN0-2381)
   enzyme: indole-3-glycerol-phosphate lyase, encoded by Zm00023ab062790, Zm00023ab062800, Zm00023ab062810, Zm00023ab169720, Zm00023ab310240, Zm00023ab391350
2. indole + dioxygen + a reduced [NADPH-hemoprotein reductase] => indolin-2-one + an oxidized [NADPH-hemoprotein reductase] + H2O (EC 1.14.14.153; RXN-6681)
   no enzyme is linked to this step in the database
3. indolin-2-one + dioxygen + a reduced [NADPH-hemoprotein reductase] => 3-hydroxyindolin-2-one + an oxidized [NADPH-hemoprotein reductase] + H2O (EC 1.14.14.157; RXN-6682)
   no enzyme is linked to this step in the database
4. 3-hydroxyindolin-2-one + dioxygen + a reduced [NADPH-hemoprotein reductase] => HBOA + an oxidized [NADPH-hemoprotein reductase] + H2O (EC 1.14.14.109; RXN-6683)
   no enzyme is linked to this step in the database
5. HBOA + dioxygen + a reduced [NADPH-hemoprotein reductase] => DIBOA + an oxidized [NADPH-hemoprotein reductase] + H2O + H+ (EC 1.14.14.110; RXN-6684)
   no enzyme is linked to this step in the database
6. UDP-α-D-glucose + DIBOA => DIBOA-β-D-glucoside + UDP (EC 2.4.1.202; RXN-7021)
   enzyme: 2,4-dihydroxy-7-methoxy-2H-1,4-benzoxazin-3(4H)-one 2-D-glucosyltransferase, encoded by Zm00023ab034290, Zm00023ab059830, Zm00023ab065000, Zm00023ab098060, Zm00023ab099930, Zm00023ab099940, Zm00023ab169710, Zm00023ab304460, Zm00023ab312720, Zm00023ab312730, Zm00023ab312780, Zm00023ab312810, Zm00023ab312820, Zm00023ab312860

Genes (20): Zm00023ab062790, Zm00023ab062800, Zm00023ab062810, Zm00023ab169720, Zm00023ab310240, Zm00023ab391350, Zm00023ab034290, Zm00023ab059830, Zm00023ab065000, Zm00023ab098060, Zm00023ab099930, Zm00023ab099940, Zm00023ab169710, Zm00023ab304460, Zm00023ab312720, Zm00023ab312730, Zm00023ab312780, Zm00023ab312810, Zm00023ab312820, Zm00023ab312860

Identifier: PWY-6949
Synonyms: DIBOA biosynthesis; DIBOA-Glc biosynthesis
Pathway class: Phytoalexin Biosynthesis
Linked pathways: DIMBOA-glucoside biosynthesis
Expected taxonomic range: Magnoliopsida
Expected taxonomic range: Magnoliopsida
References: PMID 11556781, 10385992, 12620350, 9235894, 18192444, 19577780, 10804466, 12239364

Summary (from the reference record of this pathway):
General Background Benzoxazinoids were identified in the early 1960s as secondary metabolites of the grasses (including the major agricultural crops maize (Zea mays), wheat (Triticum aestivum), and rye (Secale cereale)) that function as natural pesticides and exhibit allelopathic properties [PMID 10804466]. Benzoxazinoids are synthesized in two subfamilies of the Poaceae and sporadically in single species of the dicots [PMID 19577780]. They play an important role in defense against pests such as insects, pathogenic fungi and bacteria. The most common benzoxazinoids are DIBOA and DIMBOA. Since the aglycone benzoxazinoids are autotoxic, they are stored in glucosylated forms that have reduced chemical reactivity [PMID 10804466]. The glucosides are stored in the vacuoles [PMID 12239364]. This allows the plants to store the toxic compounds in anticipation of pathogen attacks, prompting the suggestion to name these compounds "phytoanticipins". About This Pathway The synthesis of benzoxazinoids starts with the cleavage of indole-3-glycerol phosphate (an intermediate in tryptophan biosynthesis) to form indole. Indole is a volatile compound and can be used, in conjunction with several terpenoids, to form cocktails of volatile products that are used in parasitic defense [PMID 11556781]. However, indole can be directed to the pathway described here, where is it converted into benzoxazinoids by a series of cytochrome P450-dependent monooxygenases. In successive reactions catalyzed by Bx2, Bx3, Bx4 and Bx5 four oxygen atoms are introduced into the indole moiety, producing DIBOA, whichis glucosylated by the enzymes Bx8 and Bx9, forming DIBOA-β-D-glucoside. DIBOA is the main benzoxazinoid in barley. Some plants, like maize, continue by modifying DIBOA-β-D-glucoside into DIMBOA-β-D-glucoside. This is described in pathway DIMBOA-glucoside biosynthesis.
